Nutrient uptake > metal homeostasis > iron > iron storage > iron transporter (VIT)
Musa acuminata, MapMan bin assignment (PLAZA 5.0)

Identifier: 25.4.2.4.3
Parent bin: Nutrient uptake > metal homeostasis > iron > iron storage

Genes assigned to this bin (2):
- Ma07_g12220
- Ma09_g27900
